A KEGG organism pathway
Organism: Pelodiscus sinensis (Chinese soft-shelled turtle) (Eukaryotes > Animals > Reptiles > Testudines)
Derived from the reference map by orthology, which does not show that the pathway is active here.

[Genes]
- NGFR (102455379): tumor necrosis factor receptor superfamily member 16 isoform X1 [K02583]
- 102462804: tumor necrosis factor receptor superfamily member 16-like [K02583]
- CHRNA1 (102460984): nicotinic acetylcholine receptor alpha-1 [K04803]
- NCAM1 (102444165): neural cell adhesion molecule 1 isoform X2 [K06491]
- NCAM2 (102445980): neural cell adhesion molecule 2 isoform X2 [K06491]
- 102463834: signaling lymphocytic activation molecule family member 1 [K06536]
- 102445290: hepatic lectin-like isoform X1 [K06563]
- NECTIN4 (102450761): poliovirus receptor-related 4 [K06593]
- NPC1 (102444975): Niemann-Pick C1 protein [K12385]

Name of this pathway: Virion - Ebolavirus, Lyssavirus and Morbillivirus - Pelodiscus sinensis (Chinese soft-shelled turtle)
KEGG pathway pss03265
Class: Genetic Information Processing > Information processing in viruses
